Cubn
Organism: Rattus norvegicus (translated from human by orthology)
Identifier: A0A0G2K9R4

Regulation collected from pathway and interaction resources:
1. A0A0G2JSI8 regulates transcription of Cubn [HTRIdb; PMID 20610535]
2. Foxp3 regulates transcription of Cubn [HTRIdb; PMID 20554955]
3. Ppara (Peroxisome proliferator-activated receptor alpha) induces transcription of Cubn [ExTRI, NTNU.Curated; PMID 23773363]
4. Ybx3 represses transcription of Cubn [ExTRI, NTNU.Curated; PMID 20133480]
5. Binding partners, no direction known: A6KBQ1 [HINT, IntAct, KEGG; PMID 30523278]; Cblif [DIP, HINT, HPRD; PMID 20237569, 9572993]; Cubn [DIP, HINT; PMID 20237569, 30523278]